CDP-diacylglycerol degradation in Paraburkholderia bryophila

Class: Phospholipid metabolism. Proteins placed by automatic annotation (unreviewed entries).

Sub-pathway: phosphatidate from CDP-diacylglycerol
Step 1 of 1: CDP-diacylglycerol diphosphatase (EC 3.6.1.26). Genes: GGD40_004659 (A0A7Y9WSG4)
  a CDP-1,2-diacyl-sn-glycerol + H2O = a 1,2-diacyl-sn-glycero-3-phosphate + CMP + 2 H(+) [RHEA:15221]
